Pyrimidine biosynthesis in Deefgea piscis D17

Genome GCF_013284055.1 (Betaproteobacteria); 10 of 10 orthologous groups present.

- PyrB, Asparta (COG0540; Hte carbamoyltransferase, catalytic subunit): HQN60_RS10940 (WP_173533677.1, 320 aa)
- PyrC, Dihydroorotase (COG0418; EC 3.5.2.3): HQN60_RS05180 (WP_173532660.1, 345 aa)
  (S)-dihydroorotate + H2O = N-carbamoyl-L-aspartate + H(+)
- AllB, Dihydroorotase (COG0044; EC 3.5.2.3): HQN60_RS10945 (WP_173533678.1, 423 aa)
  (S)-dihydroorotate + H2O = N-carbamoyl-L-aspartate + H(+)
- PyrD, Dihydroorotate dehydrogenase (COG0167; EC 1.3.5.2): HQN60_RS03720 (WP_173532409.1, 343 aa), HQN60_RS14255 (WP_173534289.1, 315 aa)
  (S)-dihydroorotate + a quinone = orotate + a quinol
- PyrE, Orotate phosphoribosyltransferase (COG0461; EC 2.4.2.10): HQN60_RS06325 (WP_173532847.1, 213 aa)
  orotidine 5'-phosphate + diphosphate = orotate + 5-phospho-alpha-D-ribose 1-diphosphate
- PyrF, Orotidine-5'-phosphate decarboxylase (COG0284; EC 4.1.1.23): HQN60_RS13460 (WP_173534139.1, 230 aa)
  orotidine 5'-phosphate + H(+) = UMP + CO2
- Adk, Adenylate kinase (COG0563; EC 2.7.4.3): HQN60_RS15025 (WP_173534430.1, 218 aa)
  AMP + ATP = 2 ADP
- PyrH, Uridylate kinase (COG0528; EC 2.7.4.22): HQN60_RS14600 (WP_173534352.1, 239 aa)
  UMP + ATP = UDP + ADP
- Ndk, Nucleoside diphosphate kinase (COG0105; EC 2.7.4.6): HQN60_RS00575 (WP_173531864.1, 141 aa)
  (1) a ribonucleoside 5'-diphosphate + ATP = a ribonucleoside 5'-triphosphate + ADP. (2) a 2'-deoxyribonucleoside 5'-diphosphate + ATP = a 2'-deoxyribonucleoside 5'-triphosphate + ADP
- PyrG, CTP synthase (UTP-ammonia lyase) (COG0504; EC 6.3.4.2): HQN60_RS13790 (WP_173534201.1, 551 aa)
  UTP + L-glutamine + ATP + H2O = CTP + L-glutamate + ADP + phosphate + 2 H(+)
